# D-Amino acid metabolism - Archangium violaceum
KEGG pathway avm00470
Organism: Archangium violaceum (Prokaryotes > Bacteria > Myxococcota > Archangium)
Genes are placed on KEGG's reference pathway by orthology. The organism may not use every step.
Class: Metabolism > Metabolism of other amino acids

Reactions:
* 2,5-Dioxopentanoate => 2-Oxoglutarate. 2,5-Dioxopentanoate + NADP+ + H2O <=> 2-Oxoglutarate + NADPH + H+ (R00264, EC 1.2.1.26). Catalysed by 2,5-dioxopentanoate dehydrogenase: JQX13_26280.
* cis-4-Hydroxy-D-proline => 1-Pyrroline-4-hydroxy-2-carboxylate. cis-4-Hydroxy-D-proline + Oxygen <=> 1-Pyrroline-4-hydroxy-2-carboxylate + Hydrogen peroxide (R04221, EC 1.4.3.3). Catalysed by D-amino-acid oxidase: JQX13_26785.
* D-Ornithine => 5-Amino-2-oxopentanoic acid. D-Ornithine + H2O + Oxygen <=> 5-Amino-2-oxopentanoic acid + Ammonia + Hydrogen peroxide (R02457, EC 1.4.3.3). Catalysed by D-amino-acid oxidase: JQX13_26785.
* D-Arginine => 5-Guanidino-2-oxopentanoate. D-Arginine + H2O + Oxygen <=> 5-Guanidino-2-oxopentanoate + Ammonia + Hydrogen peroxide (R02923, EC 1.4.3.3). Catalysed by D-amino-acid oxidase: JQX13_26785.
* L-Alanine <=> D-Alanine (R00401, EC 5.1.1.1). Catalysed by alanine racemase: alr (JQX13_11715).
* D-Alanine => D-Alanyl-D-alanine. ATP + 2 D-Alanine <=> ADP + Orthophosphate + D-Alanyl-D-alanine (R01150, EC 6.3.2.4). Catalysed by D-alanine-D-alanine ligase: JQX13_27560, JQX13_28175.
* L-Aspartate <=> D-Aspartate (R00491, EC 5.1.1.13). Catalysed by aspartate racemase: JQX13_46715.
* D-Glutamate => UDP-N-acetylmuramoyl-L-alanyl-D-glutamate. ATP + UDP-N-acetylmuramoyl-L-alanine + D-Glutamate <=> ADP + Orthophosphate + UDP-N-acetylmuramoyl-L-alanyl-D-glutamate (R02783, EC 6.3.2.9). Catalysed by UDP-N-acetylmuramoylalanine--D-glutamate ligase: murD (JQX13_28150).
* N-Acetyl-D-glutamate <=> N-Acetyl-L-glutamate (R13097, EC 5.1.1.25). Catalysed by L-Ala-D/L-Glu epimerase / N-acetyl-D-glutamate racemase: JQX13_02175.
* L-Glutamate <=> D-Glutamate (R00260, EC 5.1.1.3). Catalysed by glutamate racemase: JQX13_27455.
* L-Ornithine <=> D-Ornithine (R00672, EC 5.1.1.12). Catalysed by ornithine racemase: JQX13_24070.
* D-Proline => 1-Pyrroline-2-carboxylate. D-Proline + Oxygen <=> 1-Pyrroline-2-carboxylate + Hydrogen peroxide (R02894, EC 1.4.3.3). Catalysed by D-amino-acid oxidase: JQX13_26785.
* LL-2,6-Diaminoheptanedioate <=> meso-2,6-Diaminoheptanedioate (R02735, EC 5.1.1.7). Catalysed by diaminopimelate epimerase: JQX13_33065.
* meso-2,6-Diaminoheptanedioate => L-Lysine. meso-2,6-Diaminoheptanedioate <=> L-Lysine + CO2 (R00451, EC 4.1.1.20). Catalysed by diaminopimelate decarboxylase: lysA (JQX13_25690).
* D-Lysine <=> (2R,5S)-2,5-Diaminohexanoate (R02852, EC 5.4.3.3). Catalysed by beta-lysine 5,6-aminomutase alpha subunit: JQX13_36710; beta-lysine 5,6-aminomutase beta subunit: JQX13_36720.
